Protein glycosylation in Streptococcus thermophilus LMG 18311

Class: Protein modification. Proteins placed by automatic annotation (unreviewed entries).

Member. Genes: gtfA (stu0413, Q5M5Q0)
  L-seryl-[protein] + UDP-N-acetyl-alpha-D-glucosamine = 3-O-[N-acetyl-alpha-D-glucosaminyl]-L-seryl-[protein] + UDP + H(+) [RHEA:59872]
Other members. Genes: gtfB (stu0414, Q5M5P9)
